A KEGG organism pathway
Organism: Cydia strobilella (spruce-seed moth) (Eukaryotes > Animals > Insects > Lepidoptera)
Projected from a reference pathway through KEGG orthologs, so not all of it need apply to this organism.

[Interactions and regulation (reference wiring, genes placed by orthology)]
* PAN2 binds PAN3.
* Pabp binds Tob.
* Pabp activates PAN3 by binding.
* Pabp activates 134754402 [CNOT7_8].

[Genes]
* Pfk (134755841): ATP-dependent 6-phosphofructokinase isoform X1 [K00850; EC 2.7.1.11]
* PNPase (134748116): polyribonucleotide nucleotidyltransferase 1, mitochondrial [K00962; EC 2.7.7.8]
* 134742029: pre-piRNA 3'-exonuclease trimmer-like [K01148; EC 3.1.13.4]
* Parn (134744133): poly(A)-specific ribonuclease PARN-like [K01148; EC 3.1.13.4]
* Eno (134746153): enolase [K01689; EC 4.2.1.11]
* 134750838: non-canonical poly(A) RNA polymerase protein Trf4-1-like [K03514; EC 2.7.7.19]
* Rrp4 (134755127): exosome complex component RRP4 [K03679]
* Hsc70-5 (134752127): molecular chaperone DnaK [K04043]
* 134746754: heat shock protein 60A-like [K04077; EC 5.6.1.7]
* 134748387: 63 kDa chaperonin, mitochondrial-like [K04077; EC 5.6.1.7]
* Csl4 (134750549): exosome complex component CSL4 [K07573]
* Cnot4 (134751395): putative uncharacterized protein DDB_G0289263 isoform X1 [K10643; EC 2.3.2.27]
* Ski6 (134755072): exosome complex component RRP41 [K11600]
* PAN2 (134745903): PAN2-PAN3 deadenylation complex catalytic subunit PAN2 [K12571; EC 3.1.13.4]
* PAN3 (134754240): PAB-dependent poly(A)-specific ribonuclease subunit 3 [K12572]
* Not3 (134746295): CCR4-NOT transcription complex subunit 3 [K12580]
* 134754402: CCR4-NOT transcription complex subunit 7-like [K12581]
* Dcps (134751765): m7GpppX diphosphatase [K12584; EC 3.6.1.59]
* Dis3 (134743632): exosome complex exonuclease DIS3/RRP44 [K12585; EC 3.1.13.-]
* 134741586: exosome complex component RRP43 [K12586]
* 134751026: exosome complex component MTR3 [K12587]
* Rrp42 (134756012): exosome complex component RRP42 [K12589]
* Rrp46 (134748388): exosome complex component RRP46 [K12590]
* Rrp6 (134754220): exosome complex exonuclease RRP6 [K12591; EC 3.1.13.-]
* 134747610: exosome complex protein LRP1 [K12592]
* Mpp6 (134740612): M-phase phosphoprotein 6, animal type [K12593]
* Zcchc7 (134755636): protein AIR1/2 [K12597]
* Mtr4 (134755752): exosome RNA helicase MTR4 [K12598; EC 5.6.2.6]
* tst (134748591): superkiller complex protein 2 [K12599; EC 5.6.2.6]
* 134742059: superkiller protein 3 [K12600]
* 134748765: superkiller complex protein 8-like [K12602]
* twin (134753965): CCR4-NOT transcription complex subunit 6 isoform X1 [K12603; EC 3.1.13.4]
* Not1 (134754146): CCR4-NOT transcription complex subunit 1 [K12604]
* Rga (134755977): CCR4-NOT transcription complex subunit 2 [K12605]
* Rcd-1 (134740488): CCR4-NOT transcription complex subunit 9 [K12606]
* Not10 (134750208): CCR4-NOT transcription complex subunit 10 [K12607]
* DCP1 (134745997): mRNA-decapping enzyme 1B [K12611; EC 3.-.-.-]
* DCP2 (134748913): m7GpppN-mRNA hydrolase [K12613; EC 3.6.1.62]
* me31B (134743791): ATP-dependent RNA helicase me31b [K12614; EC 5.6.2.7]
* Edc3 (134749339): enhancer of mRNA-decapping protein 3 [K12615]
* Patr-1 (134753598): DNA topoisomerase 2-associated protein PAT1 [K12617]
* pcm (134743151): 5'-3' exoribonuclease 1 [K12618; EC 3.1.13.-]
* Rat1 (134748157): 5'-3' exoribonuclease 2 [K12619; EC 3.1.13.-]
* LSm1 (134744784): U6 snRNA-associated Sm-like protein LSm1 [K12620]
* 134753487: U6 snRNA-associated Sm-like protein LSm2 [K12621]
* LSm3 (134746548): U6 snRNA-associated Sm-like protein LSm3 [K12622]
* 134753092: U6 snRNA-associated Sm-like protein LSm4 [K12623]
* 134744072: U6 snRNA-associated Sm-like protein LSm5 [K12624]
* 134755485: U6 snRNA-associated Sm-like protein LSm6 [K12625]
* LSm7 (134746699): U6 snRNA-associated Sm-like protein LSm7 [K12626]
* 134755448: U6 snRNA-associated Sm-like protein LSm8 [K12627]
* Pabp (134755869): polyadenylate-binding protein [K13126]
* 134746629: ATP-dependent DNA/RNA helicase DHX36-like isoform X1 [K14442; EC 5.6.2.6]
* 134746631: ATP-dependent DNA/RNA helicase DHX36-like [K14442; EC 5.6.2.6]
* Tob (134742498): protein Tob/BTG [K14443]

The pathway described above: RNA degradation - Cydia strobilella (spruce-seed moth)
KEGG pathway cstb03018
Class: Genetic Information Processing > Folding, sorting and degradation

The correct processing, quality control and turnover of cellular RNA molecules are critical to many aspects in the expression of genetic information. In eukaryotes, two major pathways of mRNA decay exist and both pathways are initiated by poly(A) shortening of the mRNA. In the 5' to 3' pathway, this is followed by decapping which then permits the 5' to 3' exonucleolytic degradation of transcripts. In the 3' to 5' pathway, the exosome, a large multisubunit complex, plays a key role. The exosome exists in archaeal cells, too. In bacteria, endoribonuclease E, a key enzyme involved in RNA decay and processing, organizes a protein complex called degradosome. RNase E or R interacts with the phosphate-dependent exoribonuclease polynucleotide phosphorylase, DEAD-box helicases, and additional factors in the RNA-degrading complex.
